# Inositol phosphate metabolism - Corallococcus macrosporus HW-1
KEGG pathway mfu00562
Organism: Corallococcus macrosporus HW-1 (Prokaryotes > Bacteria > Myxococcota > Corallococcus)
Projected from a reference pathway through KEGG orthologs, so not all of it need apply to this organism.
Class: Metabolism > Carbohydrate metabolism

[Reactions]
* 1D-myo-Inositol 3-phosphate => myo-Inositol. 1D-myo-Inositol 3-phosphate + H2O <=> myo-Inositol + Orthophosphate (R01187, EC 3.1.3.25). Catalysed by myo-inositol-1(or 4)-monophosphatase: LILAB_17390.
* 1-Phosphatidyl-D-myo-inositol => Inositol 1-phosphate. 1-Phosphatidyl-D-myo-inositol + H2O <=> Inositol 1-phosphate + 1,2-Diacyl-sn-glycerol (R03332, EC 4.6.1.13). Catalysed by 1-phosphatidylinositol phosphodiesterase: LILAB_28190.
* Inositol 1-phosphate => myo-Inositol. Inositol 1-phosphate + H2O <=> myo-Inositol + Orthophosphate (R01185, EC 3.1.3.25). Catalysed by myo-inositol-1(or 4)-monophosphatase: LILAB_17390.
* 3-Oxopropanoate => Acetyl-CoA. 3-Oxopropanoate + CoA + NAD+ <=> Acetyl-CoA + CO2 + NADH + H+ (R00705, EC 1.2.1.18, 1.2.1.27). Catalysed by malonate-semialdehyde dehydrogenase (acetylating) / methylmalonate-semialdehyde dehydrogenase: LILAB_08125.
* 3-Oxopropanoate => Acetyl-CoA. 3-Oxopropanoate + CoA + NADP+ <=> Acetyl-CoA + CO2 + NADPH + H+ (R00706, EC 1.2.1.18). Catalysed by malonate-semialdehyde dehydrogenase (acetylating) / methylmalonate-semialdehyde dehydrogenase: LILAB_08125.
* Glycerone phosphate => D-Glyceraldehyde 3-phosphate. D-Glyceraldehyde 3-phosphate <=> Glycerone phosphate (R01015, EC 5.3.1.1). Catalysed by triosephosphate isomerase (TIM): LILAB_21790.
* myo-Inositol => 1D-myo-Inositol 3-phosphate. ATP + myo-Inositol <=> ADP + 1D-myo-Inositol 3-phosphate (R07279, EC 2.7.1.64). Catalysed by 1D-myo-inositol 3-kinase: LILAB_04965.
* myo-Inositol 4-phosphate => myo-Inositol. myo-Inositol 4-phosphate + H2O <=> myo-Inositol + Orthophosphate (R01186, EC 3.1.3.25). Catalysed by myo-inositol-1(or 4)-monophosphatase: LILAB_17390.
* Phytic acid => D-myo-Inositol 1,2,4,5,6-pentakisphosphate. Phytic acid + H2O <=> D-myo-Inositol 1,2,4,5,6-pentakisphosphate + Orthophosphate (R03371, EC 3.1.3.8). Catalysed by 3-phytase: LILAB_34460.
* D-Glucose 6-phosphate <=> 1D-myo-Inositol 3-phosphate (R07324, EC 5.5.1.4). Catalysed by myo-inositol-1-phosphate synthase: LILAB_06440.
